Activation of pre-replication complex

Organism: Corchorus capsularis
Source: Plant Reactome R-CCP-9645850

Inferred computationally, by protein orthology, from the curated rice pathway; names of forms and residue numbers follow that pathway's proteins.

Parent pathway: G1/S transition

Steps in order:

(1) Association of TOPBP1 with CDC45
Inputs: CCACVL1_09403 + TOPBP1
Outputs: TOPBP1:CDC45
Location: nucleoplasm
Where:
  TOPBP1 = any of CCACVL1_22146, CCACVL1_30486
  TOPBP1:CDC45 = complex of CCACVL1_09403, TOPBP1
Leads to: step 2

(2) Recruitment of CDC45
Inputs: MCM10:active pre-RC + TOPBP1:CDC45 [nucleoplasm]
Outputs: MCM10:active pre-RC:CDC45:TOPBP1 [nucleoplasm]
Where:
  MCM10:active pre-RC = complex of MCM2-7, origin of replication, CCACVL1_16660, ORC1-6
  MCM2-7 = complex of CCACVL1_25961, CCACVL1_21067, Ghost homologue of MCM4, CCACVL1_23205, CCACVL1_19768, Ghost homologue of MCM7
  ORC1-6 = complex of CCACVL1_12314, CCACVL1_21257, Homologues of ORC3, CCACVL1_28830, CCACVL1_14111, CCACVL1_06619
  Homologues of ORC3 = any of CCACVL1_06878, CCACVL1_23455
  MCM10:active pre-RC:CDC45:TOPBP1 = complex of TOPBP1:CDC45, MCM10:active pre-RC
Leads to: step 3

(3) Association of RPA proteins with Pre-RC at origin
Inputs: MCM10:active pre-RC:CDC45:TOPBP1 + RPA-B + RPA-C
Outputs: MCM10:active pre-RC:CDC45:TOPBP1:RPA-BC
Location: nucleoplasm
Where:
  RPA-B = complex of CCACVL1_28857, Homologues of RPA2A, CCACVL1_12001
  Homologues of RPA2A = any of CCACVL1_09801, CCACVL1_09380
  RPA-C = complex of CCACVL1_12001, Ghost homologue of RPA1C, Ghost homologue of RPA2C
  MCM10:active pre-RC:CDC45:TOPBP1:RPA-BC = complex of MCM10:active pre-RC:CDC45:TOPBP1, RPA-B, RPA-C
Leads to: step 5, step 4

(4) Binding of DNA polymerase epsilon at origin
Inputs: origin of replication + POLE
Outputs: POLE:origin complex
Location: nucleoplasm
Activated by: MCM10:active pre-RC:CDC45:TOPBP1:RPA-BC
Where:
  POLE = complex of CCACVL1_04499, Ghost homologue of POLE2
  POLE:origin complex = complex of POLE, origin of replication
Leads to: step 5

(5) Binding of DNA polymerase alpha:primase at origin
Inputs: DNA polymerase alpha:primase + POLE:origin complex
Outputs: DNA polymerase alpha:primase:POLE:origin complex
Location: nucleoplasm
Where:
  DNA polymerase alpha:primase = complex of CCACVL1_26393, CCACVL1_24173, CCACVL1_24068, Ghost homologue of POLA4
  DNA polymerase alpha:primase:POLE:origin complex = complex of CCACVL1_26393, CCACVL1_24173, CCACVL1_24068, Ghost homologue of POLA4, CCACVL1_04499, Ghost homologue of POLE1, 2 Ghost homologue of POLE2, origin of replication
Leads on, in another pathway, to: Synthesis of 6-10 nucelotide RNA primer at origin (in DNA replication Initiation)

(6) Displacement of CDC6 from pre-replication complex
Inputs: Pre-RC
Outputs: Origin:ORC:MCM2-7 + CCACVL1_10904
Location: nucleoplasm
Where:
  Pre-RC = complex of 2 MCM2-7, ORC1-6, CCACVL1_10904
  Origin:ORC:MCM2-7 = complex of 2 MCM2-7, Origin of replication:ORC1-6
  Origin of replication:ORC1-6 = complex of ORC1-6, origin of replication
Leads to: step 7

(7) Association of MCM10 with pre-replication complex
Inputs: Origin:ORC:MCM2-7 [nucleoplasm] + CCACVL1_16660 [nucleoplasm]
Outputs: MCM10:active pre-RC

Members (24): CCACVL1_04499, CCACVL1_06619, CCACVL1_06878, CCACVL1_09380, CCACVL1_09403, CCACVL1_09801, CCACVL1_10904, CCACVL1_12001, CCACVL1_12314, CCACVL1_14111, CCACVL1_16660, CCACVL1_19768, CCACVL1_21067, CCACVL1_21257, CCACVL1_22146, CCACVL1_23205, CCACVL1_23455, CCACVL1_24068, CCACVL1_24173, CCACVL1_25961, CCACVL1_26393, CCACVL1_28830, CCACVL1_28857, CCACVL1_30486